MapMan bin: Protein biosynthesis > ribosome biogenesis > large ribosomal subunit (LSU) > LSU processome > pre-60S ribosomal subunit nuclear assembly > regulatory GTPase (NUG1/NSN1)
Species: Chlamydomonas reinhardtii
Database: MapMan bin assignment (PLAZA 5.0)
Identifier: 17.1.2.2.1.9
Parent bin: Protein biosynthesis > ribosome biogenesis > large ribosomal subunit (LSU) > LSU processome > pre-60S ribosomal subunit nuclear assembly

Genes assigned to this bin (1):
- CHLRE_12g533050v5 (uncharacterized protein)
